FAD biosynthesis in Branchiibius hedensis

Class: Cofactor biosynthesis. Proteins placed by automatic annotation (unreviewed entries).

Sub-pathway: FAD from FMN
Step 1 of 1: FAD synthase (EC 2.7.7.2); riboflavin kinase (EC 2.7.1.26). Genes: SAMN04489750_1898 (A0A2Y9C1M1)
  FMN + ATP + H(+) = FAD + diphosphate [RHEA:17237]
  riboflavin + ATP = FMN + ADP + H(+) [RHEA:14357]
